Organism: Quercus lobata
Source: MapMan bin assignment (PLAZA 5.0)

Invertase activities (19):
- LOC115979861 (alkaline/neutral invertase E, chloroplastic-like)
- QL07p038471
- QL05p011965
- LOC115970210 (beta-fructofuranosidase, insoluble isoenzyme CWINV3-like)
- LOC115979868 (alkaline/neutral invertase A, mitochondrial-like)
- QL12p013881
- QL02p000995
- LOC115983688 (neutral/alkaline invertase 3, chloroplastic-like)
- LOC115975016 (probable alkaline/neutral invertase D)
- QL02p001015
- A/N-INVC (Plant neutral invertase family protein)
- QL09p019549
- QL05p011730
- QL07p038424
- A/N-INVB (Plant neutral invertase family protein)
- QL05p011300
- QL05p012015
- QL05p011691
- LOC115958877 (probable alkaline/neutral invertase F)

Synthase (7):
LOC115962644 LOC115968544 LOC115969012 LOC115969119 QL02p064211 QL06p010412 SUS3

Hexokinase (5):
- HXK2 (hexokinase 2)
- HXK3 (hexokinase 3)
- LOC115981819 (hexokinase-3-like)
- LOC115992945 (hexokinase-1-like)
- QL06p037936

Fructose kinase (4):
LOC115960862, LOC115989715, LOC115967752, LOC115963497

MapMan bin: Carbohydrate metabolism > sucrose metabolism > degradation
Identifier: 3.1.4
Parent bin: Carbohydrate metabolism > sucrose metabolism
Child terms with annotated genes: Carbohydrate metabolism > sucrose metabolism > degradation > invertase activities (19); Carbohydrate metabolism > sucrose metabolism > degradation > sucrose synthase (7); Carbohydrate metabolism > sucrose metabolism > degradation > hexokinase (5); Carbohydrate metabolism > sucrose metabolism > degradation > fructose kinase (4)
